L-homocysteine biosynthesis in Streptomyces nodosus

Class: Amino-acid biosynthesis. Proteins placed by automatic annotation (unreviewed entries).

Sub-pathway: L-homocysteine from S-adenosyl-L-homocysteine
Step 1 of 1: adenosylhomocysteinase (EC 3.13.2.1). Genes: ahcY (SNOD_13715, A0A0B5DBH7)
  S-adenosyl-L-homocysteine + H2O = L-homocysteine + adenosine [RHEA:21708]
